# Glutathione metabolism - Acetobacter oryzifermentans
KEGG pathway asv00480
Organism: Acetobacter oryzifermentans (Prokaryotes > Bacteria > Alphaproteobacteria > Acetobacter)
Genes are placed on KEGG's reference pathway by orthology. The organism may not use every step.
Only part of this genome's gene assignments is listed here.
Class: Metabolism > Metabolism of other amino acids

Glutathione biosynthesis, glutamate => glutathione (module M00118, complete in this genome)
Step 1: L-Glutamate => gamma-L-Glutamyl-L-cysteine. ATP + L-Glutamate + L-Cysteine <=> ADP + Orthophosphate + gamma-L-Glutamyl-L-cysteine (R00894, EC 6.3.2.2). Catalysed by glutamate---cysteine ligase: WG31_08920.
Step 2: gamma-L-Glutamyl-L-cysteine => Glutathione. ATP + gamma-L-Glutamyl-L-cysteine + Glycine <=> ADP + Orthophosphate + Glutathione (R00497, EC 6.3.2.3). Catalysed by glutathione synthase: WG31_08715.

Further reactions
  NADPH + Glutathione disulfide => NADP+ + Glutathione. 2 Glutathione + NADP+ <=> Glutathione disulfide + NADPH + H+ (R00115, EC 1.8.1.7). Catalysed by glutathione reductase (NADPH): WG31_00520.
  Glutathione => Glutathione disulfide. Hydrogen peroxide + 2 Glutathione <=> Glutathione disulfide + 2 H2O (R00274, EC 1.11.1.9). Catalysed by glutathione peroxidase: WG31_08410.
  Glutathione => Cys-Gly + L-Glutamate. Glutathione + H2O <=> Cys-Gly + L-Glutamate (R00494, EC 3.4.19.13). Catalysed by gamma-glutamyltranspeptidase / glutathione hydrolase: WG31_00210, ggt (WG31_01370).
  Cys-Gly => Glycine + L-Cysteine. Cys-Gly + H2O <=> L-Cysteine + Glycine (R00899, EC 3.4.11.1). Catalysed by leucyl aminopeptidase: WG31_00480, WG31_04105.
  Glutathione + L-Amino acid => (5-L-Glutamyl)-L-amino acid + Cys-Gly. Glutathione + L-Amino acid <=> Cys-Gly + (5-L-Glutamyl)-L-amino acid (R01262, EC 2.3.2.2). Catalysed by gamma-glutamyltranspeptidase / glutathione hydrolase: WG31_00210, ggt.
  RX + Glutathione => R-S-Glutathione. RX + Glutathione <=> Halide + R-S-Glutathione (R03522, EC 2.5.1.18). Catalysed by glutathione S-transferase: WG31_05565, WG31_07770, WG31_12825, WG31_13135.
  R-S-Glutathione => R-S-Cysteinylglycine + L-Glutamate. R-S-Glutathione + H2O <=> R-S-Cysteinylglycine + L-Glutamate (R03916, EC 2.3.2.2). Catalysed by gamma-glutamyltranspeptidase / glutathione hydrolase: WG31_00210, ggt.
  R-S-Cysteinylglycine => S-Substituted L-cysteine + Glycine. R-S-Cysteinylglycine + H2O <=> S-Substituted L-cysteine + Glycine (R04951, EC 3.4.11.1). Catalysed by leucyl aminopeptidase: WG31_00480, WG31_04105.
  NADP+ => NADPH. Isocitrate + NADP+ <=> 2-Oxoglutarate + CO2 + NADPH + H+ (R00267, EC 1.1.1.42). Catalysed by isocitrate dehydrogenase: WG31_03640.
  NADP+ => NADPH. 6-Phospho-D-gluconate + NADP+ <=> D-Ribulose 5-phosphate + CO2 + NADPH + H+ (R01528, EC 1.1.1.44). Catalysed by 6-phosphogluconate dehydrogenase: WG31_11600.
  NADP+ => NADPH. beta-D-Glucose 6-phosphate + NADP+ <=> D-Glucono-1,5-lactone 6-phosphate + NADPH + H+ (R02736, EC 1.1.1.363, 1.1.1.49). Catalysed by glucose-6-phosphate 1-dehydrogenase: WG31_09845.
  L-Ornithine => Putrescine. L-Ornithine <=> Putrescine + CO2 (R00670, EC 4.1.1.17). Catalysed by ornithine decarboxylase: WG31_12460.
  Putrescine => Spermidine. S-Adenosylmethioninamine + Putrescine <=> 5'-Methylthioadenosine + Spermidine (R01920, EC 2.5.1.16). Catalysed by spermidine synthase: WG31_12015.
  Cadaverine => Aminopropylcadaverine. S-Adenosylmethioninamine + Cadaverine <=> 5'-Methylthioadenosine + Aminopropylcadaverine (R08359, EC 2.5.1.16). Catalysed by spermidine synthase: WG31_12015.

Modules complete in this genome
  Glutathione biosynthesis, glutamate => glutathione (M00118)
